A KEGG organism pathway
Organism: Ornithinimicrobium pratense (Prokaryotes > Bacteria > Actinomycetota > Ornithinimicrobium)
Genes are placed on KEGG's reference pathway by orthology. The organism may not use every step.

## Reactions
UDP-glucose => UDP-glucuronate. UDP-glucose + H2O + 2 NAD+ <=> UDP-glucuronate + 2 NADH + 2 H+ (R00286, EC 1.1.1.22). Catalysed by UDPglucose 6-dehydrogenase: FY030_16030.
L-Galactose => L-Galactono-1,4-lactone. L-Galactose + NAD+ <=> L-Galactono-1,4-lactone + NADH + H+ (R07675, EC 1.1.1.122). Catalysed by D-threo-aldose 1-dehydrogenase: FY030_12930.
D-Glucuronolactone <=> D-Glucarate. D-Glucuronolactone + NAD+ + 2 H2O <=> D-Glucarate + NADH + H+ (R02957, EC 1.2.1.3). Catalysed by aldehyde dehydrogenase (NAD+): FY030_06990.
2,5-Dioxopentanoate <=> 2-Oxoglutarate. 2,5-Dioxopentanoate + NADP+ + H2O <=> 2-Oxoglutarate + NADPH + H+ (R00264, EC 1.2.1.3). Catalysed by aldehyde dehydrogenase (NAD+): FY030_06990.

Name of this pathway: Ascorbate and aldarate metabolism - Ornithinimicrobium pratense
KEGG pathway serw00053
Class: Metabolism > Carbohydrate metabolism
